DNA replication in Azotobacter chroococcum NCIMB 8003

Class: Genetic information processing. Proteins placed by automatic annotation (unreviewed entries).

Member: ribonucleoside-diphosphate reductase (EC 1.17.4.1). Genes: nrdB (Achr_15970, A0A0C4WLH1), nrdA (Achr_15980, A0A0C4WRZ5)
  a 2'-deoxyribonucleoside 5'-diphosphate + [thioredoxin]-disulfide + H2O = a ribonucleoside 5'-diphosphate + [thioredoxin]-dithiol [RHEA:23252]
